MapMan bin: Protein modification > glycosylation > N-linked glycosylation > complex N-glycan maturation > alpha-1,3-fucosyltransferase
Species: Daucus carota
Database: MapMan bin assignment (PLAZA 5.0)
Identifier: 18.1.1.6.8
Parent bin: Protein modification > glycosylation > N-linked glycosylation > complex N-glycan maturation

Genes assigned to this bin (3):
- DCAR_019244
- DCAR_022021
- DCAR_029059
